Lipoic acid metabolism - Luteimonas yindakuii
KEGG pathway lus00785
Organism: Luteimonas yindakuii (Prokaryotes > Bacteria > other Gammaproteobacteria > Luteimonas)
The steps and any description are KEGG's general ones. This genome's genes are matched to them by orthology.
Class: Metabolism > Metabolism of cofactors and vitamins

[Pyruvate oxidation, pyruvate => acetyl-CoA (module M00307, complete in this genome)]
(1) Pyruvate + Thiamin diphosphate => 2-(alpha-Hydroxyethyl)thiamine diphosphate. Pyruvate + Thiamin diphosphate <=> 2-(alpha-Hydroxyethyl)thiamine diphosphate + CO2 (R00014, EC 1.2.4.1). Catalysed by pyruvate dehydrogenase E1 component: aceE (E5843_13505).
(2) 2-(alpha-Hydroxyethyl)thiamine diphosphate + Enzyme N6-(lipoyl)lysine <=> [Dihydrolipoyllysine-residue acetyltransferase] S-acetyldihydrolipoyllysine + Thiamin diphosphate (R03270, EC 1.2.4.1). Catalysed by pyruvate dehydrogenase E1 component: aceE.
(3) [Dihydrolipoyllysine-residue acetyltransferase] S-acetyldihydrolipoyllysine => Acetyl-CoA + Enzyme N6-(dihydrolipoyl)lysine. Acetyl-CoA + Enzyme N6-(dihydrolipoyl)lysine <=> CoA + [Dihydrolipoyllysine-residue acetyltransferase] S-acetyldihydrolipoyllysine (R02569, EC 2.3.1.12). Catalysed by pyruvate dehydrogenase E2 component (dihydrolipoyllysine-residue acetyltransferase): aceF (E5843_13245).
- Alternative to steps 1-3: Pyruvate => Acetyl-CoA. Pyruvate + CoA + NAD+ <=> Acetyl-CoA + CO2 + NADH + H+ (R00209, EC 1.2.1.104). Catalysed by pyruvate dehydrogenase E1 component: aceE; dihydrolipoyl dehydrogenase: lpdA (E5843_08425), lpdA (E5843_13240); pyruvate dehydrogenase E2 component (dihydrolipoyllysine-residue acetyltransferase): aceF.
(4) Enzyme N6-(dihydrolipoyl)lysine <=> Enzyme N6-(lipoyl)lysine. Enzyme N6-(dihydrolipoyl)lysine + NAD+ <=> Enzyme N6-(lipoyl)lysine + NADH + H+ (R07618, EC 1.8.1.4). Catalysed by dihydrolipoyl dehydrogenase: lpdA.

[Lipoic acid biosynthesis, plants and bacteria, octanoyl-ACP => dihydrolipoyl-E2/H (module M00881, complete in this genome)]
(1) Octanoyl-[acp] => [Lipoyl-carrier protein E2]-N6-octanoyl-L-lysine. Octanoyl-[acp] + Lipoyl-carrier protein E2 <=> [Lipoyl-carrier protein E2]-N6-octanoyl-L-lysine + Acyl-carrier protein (R12427, EC 2.3.1.181). Catalysed by lipoyl(octanoyl) transferase: lipB (E5843_02180).
(2) [Lipoyl-carrier protein E2]-N6-octanoyl-L-lysine => Enzyme N6-(dihydrolipoyl)lysine. [Lipoyl-carrier protein E2]-N6-octanoyl-L-lysine + [Fe-S] cluster scaffold protein carrying a [4Fe-4S]2+ cluster + 2 S-Adenosyl-L-methionine + 2 Reduced [2Fe-2S] ferredoxin + 8 H+ <=> Enzyme N6-(dihydrolipoyl)lysine + [Fe-S] cluster scaffold protein + 2 Hydrogen sulfide + 4 Fe2+ + 2 L-Methionine + 2 5'-Deoxyadenosine + 2 Oxidized [2Fe-2S] ferredoxin (R12423, EC 2.8.1.8). Catalysed by lipoyl synthase: lipA (E5843_02185).
(3) From the substrate of step 1: Octanoyl-[acp] => [Glycine cleavage system H]-N6-octanoyl-L-lysine. Octanoyl-[acp] + Glycine cleavage system H <=> [Glycine cleavage system H]-N6-octanoyl-L-lysine + Acyl-carrier protein (R12428, EC 2.3.1.181). Catalysed by lipoyl(octanoyl) transferase: lipB.
(4) [Glycine cleavage system H]-N6-octanoyl-L-lysine => Dihydrolipoylprotein. [Glycine cleavage system H]-N6-octanoyl-L-lysine + [Fe-S] cluster scaffold protein carrying a [4Fe-4S]2+ cluster + 2 S-Adenosyl-L-methionine + 2 Reduced [2Fe-2S] ferredoxin + 8 H+ <=> Dihydrolipoylprotein + [Fe-S] cluster scaffold protein + 2 Hydrogen sulfide + 4 Fe2+ + 2 L-Methionine + 2 5'-Deoxyadenosine + 2 Oxidized [2Fe-2S] ferredoxin (R12424, EC 2.8.1.8). Catalysed by lipoyl synthase: lipA.

[Glycine cleavage system (module M00621, complete in this genome)]
(1) Glycine + Lipoylprotein <=> [Protein]-S8-aminomethyldihydrolipoyllysine + CO2 (R03425, EC 1.4.4.2). Catalysed by glycine cleavage system P protein (glycine dehydrogenase): gcvP (E5843_09890).
(2) [Protein]-S8-aminomethyldihydrolipoyllysine + Tetrahydrofolate <=> Dihydrolipoylprotein + 5,10-Methylenetetrahydrofolate + Ammonia (R04125, EC 2.1.2.10). Catalysed by glycine cleavage system T protein (aminomethyltransferase): gcvT (E5843_03775).
(3) Dihydrolipoylprotein <=> Lipoylprotein. Dihydrolipoylprotein + NAD+ <=> Lipoylprotein + NADH + H+ (R03815, EC 1.8.1.4). Catalysed by dihydrolipoyl dehydrogenase: lpdA.
(4) From the substrate of step 2: Glycine + Tetrahydrofolate => Ammonia + 5,10-Methylenetetrahydrofolate. Glycine + Tetrahydrofolate + NAD+ <=> 5,10-Methylenetetrahydrofolate + Ammonia + CO2 + NADH + H+ (R01221, EC 1.4.1.27). Catalysed by glycine cleavage system P protein (glycine dehydrogenase): gcvP; dihydrolipoyl dehydrogenase: lpdA; glycine cleavage system T protein (aminomethyltransferase): gcvT; glycine cleavage system H protein: gcvH (E5843_03780).

[Further reactions]
- Links Enzyme N6-(dihydrolipoyl)lysine + 2-Methylpropanoyl-CoA and [Dihydrolipoyllysine-residue (2-methylpropanoyl)transferase] S-(2-methylpropanoyl)dihydrolipoyllysine. 2-Methylpropanoyl-CoA + Enzyme N6-(dihydrolipoyl)lysine <=> CoA + [Dihydrolipoyllysine-residue (2-methylpropanoyl)transferase] S-(2-methylpropanoyl)dihydrolipoyllysine (R02662, EC 2.3.1.168). Catalysed by 2-oxoisovalerate dehydrogenase E2 component (dihydrolipoyl transacylase): E5843_03205.
- Links Enzyme N6-(dihydrolipoyl)lysine + (S)-2-Methylbutanoyl-CoA and [Dihydrolipoyllysine-residue (2-methylpropanoyl)transferase] S-(2-methylbutanoyl)dihydrolipoyllysine. (S)-2-Methylbutanoyl-CoA + Enzyme N6-(dihydrolipoyl)lysine <=> CoA + [Dihydrolipoyllysine-residue (2-methylpropanoyl)transferase] S-(2-methylbutanoyl)dihydrolipoyllysine (R03174, EC 2.3.1.168). Catalysed by 2-oxoisovalerate dehydrogenase E2 component (dihydrolipoyl transacylase): E5843_03205.
- Links Enzyme N6-(dihydrolipoyl)lysine + 3-Methylbutanoyl-CoA and [Dihydrolipoyllysine-residue (2-methylpropanoyl)transferase] S-(3-methylbutanoyl)dihydrolipoyllysine. 3-Methylbutanoyl-CoA + Enzyme N6-(dihydrolipoyl)lysine <=> CoA + [Dihydrolipoyllysine-residue (2-methylpropanoyl)transferase] S-(3-methylbutanoyl)dihydrolipoyllysine (R04097, EC 2.3.1.168). Catalysed by 2-oxoisovalerate dehydrogenase E2 component (dihydrolipoyl transacylase): E5843_03205.
- 2-Oxoglutarate + Thiamin diphosphate => 3-Carboxy-1-hydroxypropyl-ThPP. 2-Oxoglutarate + Thiamin diphosphate <=> 3-Carboxy-1-hydroxypropyl-ThPP + CO2 (R00621, EC 1.2.4.2). Catalysed by 2-oxoglutarate dehydrogenase E1 component: E5843_08415.
- 3-Carboxy-1-hydroxypropyl-ThPP + Enzyme N6-(lipoyl)lysine <=> [Dihydrolipoyllysine-residue succinyltransferase] S-succinyldihydrolipoyllysine + Thiamin diphosphate (R03316, EC 1.2.4.2). Catalysed by 2-oxoglutarate dehydrogenase E1 component: E5843_08415.
- Links Thiamin diphosphate + 3-Methyl-2-oxobutanoic acid and 2-Methyl-1-hydroxypropyl-ThPP. 3-Methyl-2-oxobutanoic acid + Thiamin diphosphate <=> 2-Methyl-1-hydroxypropyl-ThPP + CO2 (R07599, EC 1.2.4.4). Catalysed by 2-oxoisovalerate dehydrogenase E1 component subunit alpha: pdhA (E5843_03215); 2-oxoisovalerate dehydrogenase E1 component subunit beta: E5843_03210; 2-oxoisovalerate dehydrogenase E1 component: E5843_10205.
- Links 2-Methyl-1-hydroxypropyl-ThPP + Enzyme N6-(lipoyl)lysine and Thiamin diphosphate + [Dihydrolipoyllysine-residue (2-methylpropanoyl)transferase] S-(2-methylpropanoyl)dihydrolipoyllysine. 2-Methyl-1-hydroxypropyl-ThPP + Enzyme N6-(lipoyl)lysine <=> [Dihydrolipoyllysine-residue (2-methylpropanoyl)transferase] S-(2-methylpropanoyl)dihydrolipoyllysine + Thiamin diphosphate (R07600, EC 1.2.4.4). Catalysed by 2-oxoisovalerate dehydrogenase E1 component subunit alpha: pdhA; 2-oxoisovalerate dehydrogenase E1 component subunit beta: E5843_03210; 2-oxoisovalerate dehydrogenase E1 component: E5843_10205.
- Links Thiamin diphosphate + 4-Methyl-2-oxopentanoate and 3-Methyl-1-hydroxybutyl-ThPP. 4-Methyl-2-oxopentanoate + Thiamin diphosphate <=> 3-Methyl-1-hydroxybutyl-ThPP + CO2 (R07601, EC 1.2.4.4). Catalysed by 2-oxoisovalerate dehydrogenase E1 component subunit alpha: pdhA; 2-oxoisovalerate dehydrogenase E1 component subunit beta: E5843_03210; 2-oxoisovalerate dehydrogenase E1 component: E5843_10205.
- Links 3-Methyl-1-hydroxybutyl-ThPP + Enzyme N6-(lipoyl)lysine and Thiamin diphosphate + [Dihydrolipoyllysine-residue (2-methylpropanoyl)transferase] S-(3-methylbutanoyl)dihydrolipoyllysine. 3-Methyl-1-hydroxybutyl-ThPP + Enzyme N6-(lipoyl)lysine <=> [Dihydrolipoyllysine-residue (2-methylpropanoyl)transferase] S-(3-methylbutanoyl)dihydrolipoyllysine + Thiamin diphosphate (R07602, EC 1.2.4.4). Catalysed by 2-oxoisovalerate dehydrogenase E1 component subunit alpha: pdhA; 2-oxoisovalerate dehydrogenase E1 component subunit beta: E5843_03210; 2-oxoisovalerate dehydrogenase E1 component: E5843_10205.
- Links Thiamin diphosphate + (S)-3-Methyl-2-oxopentanoic acid and 2-Methyl-1-hydroxybutyl-ThPP. (S)-3-Methyl-2-oxopentanoic acid + Thiamin diphosphate <=> 2-Methyl-1-hydroxybutyl-ThPP + CO2 (R07603, EC 1.2.4.4). Catalysed by 2-oxoisovalerate dehydrogenase E1 component subunit alpha: pdhA; 2-oxoisovalerate dehydrogenase E1 component subunit beta: E5843_03210; 2-oxoisovalerate dehydrogenase E1 component: E5843_10205.
- Links 2-Methyl-1-hydroxybutyl-ThPP + Enzyme N6-(lipoyl)lysine and Thiamin diphosphate + [Dihydrolipoyllysine-residue (2-methylpropanoyl)transferase] S-(2-methylbutanoyl)dihydrolipoyllysine. 2-Methyl-1-hydroxybutyl-ThPP + Enzyme N6-(lipoyl)lysine <=> [Dihydrolipoyllysine-residue (2-methylpropanoyl)transferase] S-(2-methylbutanoyl)dihydrolipoyllysine + Thiamin diphosphate (R07604, EC 1.2.4.4). Catalysed by 2-oxoisovalerate dehydrogenase E1 component subunit alpha: pdhA; 2-oxoisovalerate dehydrogenase E1 component subunit beta: E5843_03210; 2-oxoisovalerate dehydrogenase E1 component: E5843_10205.
- [Dihydrolipoyllysine-residue succinyltransferase] S-glutaryldihydrolipoyllysine => Enzyme N6-(dihydrolipoyl)lysine + Glutaryl-CoA. Glutaryl-CoA + Enzyme N6-(dihydrolipoyl)lysine <=> CoA + [Dihydrolipoyllysine-residue succinyltransferase] S-glutaryldihydrolipoyllysine (R02571, EC 2.3.1.61). Catalysed by 2-oxoglutarate dehydrogenase E2 component (dihydrolipoamide succinyltransferase): sucB (E5843_08420).
- [Dihydrolipoyllysine-residue succinyltransferase] S-succinyldihydrolipoyllysine => Succinyl-CoA + Enzyme N6-(dihydrolipoyl)lysine. Succinyl-CoA + Enzyme N6-(dihydrolipoyl)lysine <=> CoA + [Dihydrolipoyllysine-residue succinyltransferase] S-succinyldihydrolipoyllysine (R02570, EC 2.3.1.61). Catalysed by 2-oxoglutarate dehydrogenase E2 component (dihydrolipoamide succinyltransferase): sucB.

[Modules complete in this genome]
- Glycine cleavage system (M00621)
- Pyruvate oxidation, pyruvate => acetyl-CoA (M00307)
- Lipoic acid biosynthesis, plants and bacteria, octanoyl-ACP => dihydrolipoyl-E2/H (M00881)
